A KEGG organism pathway
Organism: Chromohalobacter israelensis (Prokaryotes > Bacteria > other Gammaproteobacteria > Chromohalobacter)
The steps and any description are KEGG's general ones. This genome's genes are matched to them by orthology.

Interactions and regulation (reference wiring, genes placed by orthology):
- Csal_0948 [acrA]/Csal_1440 [acrA]/Csal_2404 [acrA] binds Csal_0949 [acrB]/Csal_1439 [acrB]/Csal_2405 [acrB].
- The complex of Csal_0948 [acrA]/Csal_1440 [acrA]/Csal_2404 [acrA] + Csal_0949 [acrB]/Csal_1439 [acrB]/Csal_2405 [acrB] binds Csal_2630 [tolC].
- Csal_0575 [lpxA] activates KDO2-lipid A.

Genes:
- Csal_2266: hypothetical protein [K06079]
- Csal_1274: N-acetylmuramoyl-L-alanine amidase [K01448; EC 3.5.1.28]
- Csal_1566: ErfK/YbiS/YcfS/YnhG [K19236]
- Csal_1628: Peptidase S1C, Do [K04771; EC 3.4.21.107]
- Csal_3118: DSBA oxidoreductase [K03673; EC 1.8.4.15]
- Csal_0948: secretion protein HlyD [K03585]
- Csal_1440: secretion protein HlyD [K03585]
- Csal_2404: secretion protein HlyD [K03585]
- Csal_0949: Hydrophobe/amphiphile efflux-1 HAE1 [K18138]
- Csal_1439: acriflavin resistance protein [K18138]
- Csal_2405: acriflavin resistance protein [K18138]
- Csal_2630: Type I secretion outer membrane protein, TolC [K12340]
- Csal_0575: acyl-[acyl-carrier-protein]--UDP-N-acetylglucosamine O-acyltransferase [K00677; EC 2.3.1.129]

This pathway is Cationic antimicrobial peptide (CAMP) resistance - Chromohalobacter israelensis.
KEGG pathway csa01503
Class: Human Diseases > Drug resistance: antimicrobial

Cationic antimicrobial peptides (CAMPs) play an important role in host defense against microbial infection and are key components of the innate immune response. These are found among all classes of life ranging from prokaryotes to humans. In addition to the natural peptides, thousands of synthetic variants have been produced. CAMPs weaken the integrity of the bacterial inner and outer membranes and subsequently kill bacterial cells. On the other hand, bacteria have developed a number of mechanisms against CAMPs. These resistance mechanisms include decreased affinity to CAMPs by substitution of anionic cell surface constituents with cationic molecules; biosynthesis and crosslinking of cell envelope components; external trapping mechanisms that bind or neutralize the CAMPs by direct secretion of proteins, or the release of CAMPs binding molecules from the host cell surface; membrane efflux pumps; and production of peptidases.
